Paraburkholderia_fungorum_MAG_04_testmultiplegenomes (TheMEMOLab/SalmonMicrobialGenomeAtlas_SMGA): Thiamine metabolism
Organism: Paraburkholderia fungorum
9 reactions and 8 genes.
The model file names no subsystems; reactions are grouped by the subsystem or pathway that their identifiers have in BiGG, VMH, KEGG or MetaCyc, so a group may be only a fragment of its pathway.

1. ATP thiamine diphosphotransferase (R_rxn00440), EC 2.7.6.2
   ATP + Thiamin → H+ + Thiamine diphosphate + AMP  (cytosol)
   Genes: unknown gene

2. ATP 4 amino 5 hydroxymethyl 2 methylpyrimidine 5 phosphotransferase (R_rxn02484), EC 2.7.1.49
   ATP + 4-Amino-5-hydroxymethyl-2-methylpyrimidine → H+ + ADP + 4-Amino-2-methyl-5-phosphomethylpyrimidine  (cytosol)
   Genes: Paraburkholderia_fungorum_MAG_04__testmultiplegenomes.RAST.CDS.7273 or Paraburkholderia_fungorum_MAG_04__testmultiplegenomes.RAST.CDS.7508

3. ATP 4 amino 2 methyl 5 phosphomethylpyrimidine phosphotransferase (R_rxn03108), EC 2.7.4.7
   ATP + H+ + 4-Amino-2-methyl-5-phosphomethylpyrimidine → ADP + 2-Methyl-4-amino-5-hydroxymethylpyrimidine diphosphate  (cytosol)
   Genes: Paraburkholderia_fungorum_MAG_04__testmultiplegenomes.RAST.CDS.7273 or Paraburkholderia_fungorum_MAG_04__testmultiplegenomes.RAST.CDS.7508

4. 2 methyl 4 amino 5 hydroxymethylpyrimidine diphosphate 4 methyl 5 2 phosphoethyl thiazole 2 methyl 4 aminopyridine 5 methenyltransferase (R_rxn02305), EC 2.5.1.3
   4-Methyl-5-(2-phosphoethyl)-thiazole + 2-Methyl-4-amino-5-hydroxymethylpyrimidine diphosphate → Diphosphate + Thiamin monophosphate  (cytosol)
   Genes: Paraburkholderia_fungorum_MAG_04__testmultiplegenomes.RAST.CDS.4282

5. ATP thiamin phosphate phosphotransferase (R_rxn00438), EC 2.7.4.16
   ATP + H+ + Thiamin monophosphate → ADP + Thiamine diphosphate  (cytosol)
   Genes: Paraburkholderia_fungorum_MAG_04__testmultiplegenomes.RAST.CDS.6017

6. thiamine phosphate diphosphorylase (R_rxn23042), EC 2.5.1.3
   2 H+ + 2-Methyl-4-amino-5-hydroxymethylpyrimidine diphosphate + 2-(2-Carboxy-4-methylthiazol-5-yl)ethyl phosphate → Diphosphate + CO2 + Thiamin monophosphate  (cytosol)
   Genes: Paraburkholderia_fungorum_MAG_04__testmultiplegenomes.RAST.CDS.4282

7. thiC gene name (R_rxn20643), EC 4.1.99.17
   S-Adenosyl-L-methionine + 5-amino-1-(5-phospho-D-ribosyl)imidazole ⇌ H+ + L-Methionine + Formate + 4-Amino-2-methyl-5-phosphomethylpyrimidine + 5'-Deoxyadenosine + Carbon monoxide  (cytosol)
   Genes: Paraburkholderia_fungorum_MAG_04__testmultiplegenomes.RAST.CDS.2347

8. 1 Deoxy D xylulose 5 phosphate pyruvate lyase carboxylating (R_rxn03909), EC 2.2.1.7
   H+ + Pyruvate + Glyceraldehyde 3-phosphate → CO2 + 1-deoxy-D-xylulose 5-phosphate  (cytosol)
   Genes: Paraburkholderia_fungorum_MAG_04__testmultiplegenomes.RAST.CDS.9149

9. glycine oxidase (R_rxn23045), EC 1.4.3.19
   O2 + Glycine → Hydrogen peroxide + imogly  (cytosol)
   Genes: Paraburkholderia_fungorum_MAG_04__testmultiplegenomes.RAST.CDS.435 or Paraburkholderia_fungorum_MAG_04__testmultiplegenomes.RAST.CDS.4279

Genes: Paraburkholderia_fungorum_MAG_04__testmultiplegenomes.RAST.CDS.6017, Paraburkholderia_fungorum_MAG_04__testmultiplegenomes.RAST.CDS.4282, Paraburkholderia_fungorum_MAG_04__testmultiplegenomes.RAST.CDS.7273, Paraburkholderia_fungorum_MAG_04__testmultiplegenomes.RAST.CDS.7508, Paraburkholderia_fungorum_MAG_04__testmultiplegenomes.RAST.CDS.9149, Paraburkholderia_fungorum_MAG_04__testmultiplegenomes.RAST.CDS.2347, Paraburkholderia_fungorum_MAG_04__testmultiplegenomes.RAST.CDS.435, Paraburkholderia_fungorum_MAG_04__testmultiplegenomes.RAST.CDS.4279